Sphingolipid metabolism in Gorilla gorilla gorilla

Class: Lipid metabolism. Proteins placed by automatic annotation (unreviewed entries).

Member: ceramide glucosyltransferase (EC 2.4.1.80). Genes: UGCG (G3S910)
  an N-acylsphing-4-enine + UDP-alpha-D-glucose = a beta-D-glucosyl-(1<->1')-N-acylsphing-4-enine + UDP + H(+) [RHEA:12088]
  UDP-alpha-D-xylose + an N-acylsphing-4-enine = a beta-D-xylosyl-(1<->1')-N-acylsphing-4-enine + UDP + H(+) [RHEA:70243]
  N-(9Z-octadecenoyl)-sphing-4-enine + UDP-alpha-D-xylose = beta-D-xylosyl-(1<->1')-N-(9Z-octadecenoyl)-sphing-4-enine + UDP + H(+) [RHEA:70247]
Member: ceramidase (EC 3.5.1.23). Genes: ACER3 (G3QMK9), ACER2 (G3QMN8), ACER1 (G3R5N1), LOC101139980 (A0A2I2YIH8)
  an N-acylsphing-4-enine + H2O = sphing-4-enine + a fatty acid [RHEA:20856]
  N-(9Z-octadecenoyl)-sphing-4-enine + H2O = sphing-4-enine + (9Z)-octadecenoate [RHEA:41299]
  an N-acylsphinganine + H2O = sphinganine + a fatty acid [RHEA:33551]
Member. Genes: CERS5 (G3R181), CERS4 (G3R6C0), CERS2 (G3R775), CERS3 (G3S701), CERS6 (A0A2I2YTR2)
  sphinganine + octadecanoyl-CoA = N-(octadecanoyl)-sphinganine + CoA + H(+) [RHEA:36547]
Member. Genes: UGCG (G3QK35)
  N-(9Z-octadecenoyl)-sphing-4-enine + UDP-alpha-D-xylose = beta-D-xylosyl-(1<->1')-N-(9Z-octadecenoyl)-sphing-4-enine + UDP + H(+) [RHEA:70247]
  UDP-alpha-D-xylose + an N-acylsphing-4-enine = a beta-D-xylosyl-(1<->1')-N-acylsphing-4-enine + UDP + H(+) [RHEA:70243]
Other members. Genes: SPTSSB (G3S643)
